Primary bile acid biosynthesis in Geobacter sp. (strain M21)
Subsystem of Path2Models BMID000000141169, a genome-scale metabolic model of Geobacter sp. (strain M21). It holds 1 reaction.
The model assigns no subsystems; reactions are grouped by the KEGG pathway of their KEGG reaction, so a group may be only a fragment of its pathway. Arrows are two-way because the pipeline did not curate directions.

1. Glycocholate amidohydrolase (MNXR5927_i), EC 3.5.1.24
   glycocholate + H2O <=> glycine + cholate  (intracellular)